Organism: Helicobacter macacae MIT 99-5501. Proteins placed by automatic annotation (unreviewed entries).

Sub-pathway: protoheme from protoporphyrin-IX
Step 1 of 1: protoporphyrin ferrochelatase (EC 4.98.1.1); coproporphyrin ferrochelatase (EC 4.99.1.9). Genes: hemH (HMPREF2086_01159, V8C8F2)
  heme b + 2 H(+) = protoporphyrin IX + Fe(2+) [RHEA:22584]
  Fe-coproporphyrin III + 2 H(+) = coproporphyrin III + Fe(2+) [RHEA:49572]

Pathway: protoheme biosynthesis (porphyrin-containing compound metabolism) in Helicobacter macacae MIT 99-5501.
